Methylglyoxal degradation in Aspergillus pseudotamarii

Class: Secondary metabolite metabolism. Proteins placed by automatic annotation (unreviewed entries).

Sub-pathway: (R)-lactate from methylglyoxal
Step 1 of 2: lactoylglutathione lyase (EC 4.4.1.5). Genes: BDV38DRAFT_123417 (A0A5N6SPL8)
  (R)-S-lactoylglutathione = methylglyoxal + glutathione [RHEA:19069]
Step 2 of 2: hydroxyacylglutathione hydrolase (EC 3.1.2.6). Genes: BDV38DRAFT_286795 (A0A5N6SHT9)
  an S-(2-hydroxyacyl)glutathione + H2O = a 2-hydroxy carboxylate + glutathione + H(+) [RHEA:21864]
